A KEGG organism pathway
Organism: Haloferax larsenii (Prokaryotes > Archaea > Methanobacteriota > Haloferax)
Projected from a reference pathway through KEGG orthologs, so not all of it need apply to this organism.

Reaction sequence 1
Step 1: L-Glutamine => Carbamoyl phosphate. 2 ATP + L-Glutamine + HCO3- + H2O <=> 2 ADP + Orthophosphate + L-Glutamate + Carbamoyl phosphate (R00575, EC 6.3.5.5). Catalysed by carbamoyl-phosphate synthase large subunit: carB (KU306_01360); carbamoyl-phosphate synthase small subunit: carA (KU306_00725).
Step 2: Carbamoyl phosphate => N-Carbamoyl-L-aspartate. Carbamoyl phosphate + L-Aspartate <=> Orthophosphate + N-Carbamoyl-L-aspartate (R01397, EC 2.1.3.2). Catalysed by aspartate carbamoyltransferase catalytic subunit: pyrB (KU306_12330); aspartate carbamoyltransferase regulatory subunit: pyrI (KU306_12335).
Step 3: N-Carbamoyl-L-aspartate <=> (S)-Dihydroorotate. (S)-Dihydroorotate + H2O <=> N-Carbamoyl-L-aspartate (R01993, EC 3.5.2.3). Catalysed by dihydroorotase: KU306_03595.
Step 4: (S)-Dihydroorotate <=> Orotate. (S)-Dihydroorotate + Quinone <=> Orotate + Hydroquinone (R01868, EC 1.3.5.2). Catalysed by dihydroorotate dehydrogenase: KU306_04245.
Step 5: Orotate + 5-Phospho-alpha-D-ribose 1-diphosphate <=> Orotidine 5'-phosphate. Orotidine 5'-phosphate + Diphosphate <=> Orotate + 5-Phospho-alpha-D-ribose 1-diphosphate (R01870, EC 2.4.2.10). Catalysed by orotate phosphoribosyltransferase: pyrE (KU306_06360).
Step 6: Orotidine 5'-phosphate => UMP. Orotidine 5'-phosphate <=> UMP + CO2 (R00965, EC 4.1.1.23). Catalysed by orotidine-5'-phosphate decarboxylase: pyrF (KU306_00055).

Reaction sequence 2
Step 1: UMP <=> UDP. ATP + UMP <=> ADP + UDP (R00158, EC 2.7.4.22). Catalysed by uridylate kinase: pyrH (KU306_03300).
Step 2: UDP <=> UTP. ATP + UDP <=> ADP + UTP (R00156, EC 2.7.4.6). Catalysed by nucleoside-diphosphate kinase: ndk (KU306_14860).
Step 3: UTP => CTP. ATP + UTP + Ammonia <=> ADP + Orthophosphate + CTP (R00571, EC 6.3.4.2). Catalysed by CTP synthase: pyrG (KU306_15540). Alternatively: ATP + UTP + L-Glutamine + H2O <=> ADP + Orthophosphate + CTP + L-Glutamate (R00573, EC 6.3.4.2). Catalysed by CTP synthase: pyrG.
Step 4: CTP <=> CDP. ATP + CDP <=> ADP + CTP (R00570, EC 2.7.4.6). Catalysed by nucleoside-diphosphate kinase: ndk.

Reaction sequence 3
Step 1: UDP => dUDP. dUDP + Thioredoxin disulfide + H2O <=> Thioredoxin + UDP (R02018, EC 1.17.4.1). Catalysed by ribonucleoside-diphosphate reductase alpha chain: KU306_00360.
Step 2: dUDP <=> dUTP. ATP + dUDP <=> ADP + dUTP (R02331, EC 2.7.4.6). Catalysed by nucleoside-diphosphate kinase: ndk.
Step 3: dUTP => dUMP. dUTP + H2O <=> dUMP + Diphosphate (R02100, EC 3.6.1.23). Catalysed by dUTP diphosphatase: KU306_02745.
Step 4: dUMP => dTMP. dUMP + 5,10-Methylenetetrahydrofolate <=> Dihydrofolate + dTMP (R02101, EC 2.1.1.45). Catalysed by thymidylate synthase: thyA (KU306_13890).
Step 5: dTMP => dTDP. ATP + dTMP <=> ADP + dTDP (R02094, EC 2.7.4.9). Catalysed by dTMP kinase: tmk (KU306_02015).
Step 6: dTDP <=> dTTP. ATP + dTDP <=> ADP + dTTP (R02093, EC 2.7.4.6). Catalysed by nucleoside-diphosphate kinase: ndk.

Reaction sequence 4
Step 1: ADP => dADP. dADP + Thioredoxin disulfide + H2O <=> Thioredoxin + ADP (R02017, EC 1.17.4.1). Catalysed by ribonucleoside-diphosphate reductase alpha chain: KU306_00360.
Step 2: dADP => dATP. ATP + dADP <=> ADP + dATP (R01137, EC 2.7.4.6). Catalysed by nucleoside-diphosphate kinase: ndk.
Step 3: New starting compound: GDP => dGDP. dGDP + Thioredoxin disulfide + H2O <=> GDP + Thioredoxin (R02019, EC 1.17.4.1). Catalysed by ribonucleoside-diphosphate reductase alpha chain: KU306_00360.
Step 4: dGDP => dGTP. ATP + dGDP <=> ADP + dGTP (R01857, EC 2.7.4.6). Catalysed by nucleoside-diphosphate kinase: ndk.
Step 5: New starting compound: CDP => dCDP. dCDP + Thioredoxin disulfide + H2O <=> Thioredoxin + CDP (R02024, EC 1.17.4.1). Catalysed by ribonucleoside-diphosphate reductase alpha chain: KU306_00360.
Step 6: dCDP <=> dCTP. ATP + dCDP <=> ADP + dCTP (R02326, EC 2.7.4.6). Catalysed by nucleoside-diphosphate kinase: ndk.
Step 7: New starting compound: UDP => dUDP. Reaction R02018 (KU306_00360), as in step 1 of reaction sequence 3.
Step 8: dUDP <=> dUTP. Reaction R02331 (ndk), as in step 2 of reaction sequence 3.

Further reactions
- Uracil => UMP. UMP + Diphosphate <=> Uracil + 5-Phospho-alpha-D-ribose 1-diphosphate (R00966, EC 2.4.2.9). Catalysed by uracil phosphoribosyltransferase: upp (KU306_04450).
- UMP => Uridine. UMP + H2O <=> Uridine + Orthophosphate (R00963, EC 3.1.3.5). Catalysed by 5'/3'-nucleotidase: surE (KU306_11340), surE (KU306_18050).
- Uridine => UMP. ATP + Uridine <=> ADP + UMP (R00964, EC 2.7.1.48). Catalysed by uridine kinase: udk (KU306_14545).
- UMP => Uracil. UMP + Orthophosphate <=> Uracil + D-Ribose 1,5-bisphosphate (R10838, EC 2.4.2.57). Catalysed by AMP phosphorylase: KU306_09415.
- Uridine => UMP. UTP + Uridine <=> UDP + UMP (R00967). Catalysed by uridine kinase: udk.
- Uridine => UMP. GTP + Uridine <=> GDP + UMP (R00968, EC 2.7.1.48). Catalysed by uridine kinase: udk.
- Uridine => UMP. ITP + Uridine <=> IDP + UMP (R00970). Catalysed by uridine kinase: udk.
- Uridine <=> Uracil. Uridine + Orthophosphate <=> Uracil + alpha-D-Ribose 1-phosphate (R01876, EC 2.4.2.3). Catalysed by uridine phosphorylase: KU306_12960.
- Uridine => UMP. dGTP + Uridine <=> dGDP + UMP (R01880). Catalysed by uridine kinase: udk.
- Uridine => UMP. dTTP + Uridine <=> dTDP + UMP (R02097). Catalysed by uridine kinase: udk.
- Uridine => UMP. dCTP + Uridine <=> dCDP + UMP (R02327). Catalysed by uridine kinase: udk.
- Uridine => UMP. dUTP + Uridine <=> dUDP + UMP (R02332). Catalysed by uridine kinase: udk.
- dUMP => dUDP. ATP + dUMP <=> ADP + dUDP (R02098, EC 2.7.4.9). Catalysed by dTMP kinase: tmk.
- dUMP => Deoxyuridine. dUMP + H2O <=> Deoxyuridine + Orthophosphate (R02102, EC 3.1.3.5). Catalysed by 5'/3'-nucleotidase: surE.
- Deoxyuridine => dUMP. ATP + Deoxyuridine <=> ADP + dUMP (R02099, EC 2.7.1.21). Catalysed by thymidine kinase: KU306_14085.
- Deoxyuridine <=> Uracil. Deoxyuridine + Orthophosphate <=> Uracil + 2-Deoxy-D-ribose 1-phosphate (R02484, EC 2.4.2.3). Catalysed by uridine phosphorylase: KU306_12960.
- dTMP => Thymidine. dTMP + H2O <=> Thymidine + Orthophosphate (R01569, EC 3.1.3.5). Catalysed by 5'/3'-nucleotidase: surE.
- Thymidine => dTMP. ATP + Thymidine <=> ADP + dTMP (R01567, EC 2.7.1.21). Catalysed by thymidine kinase: KU306_14085.
- Cytidine => CMP. ATP + Cytidine <=> ADP + CMP (R00513, EC 2.7.1.48). Catalysed by uridine kinase: udk.
- CMP => Cytidine. CMP + H2O <=> Cytidine + Orthophosphate (R00511, EC 3.1.3.5). Catalysed by 5'/3'-nucleotidase: surE.
- Cytidine => CMP. UTP + Cytidine <=> UDP + CMP (R00516). Catalysed by uridine kinase: udk.
- CMP <=> CDP. ATP + CMP <=> ADP + CDP (R00512, EC 2.7.4.25). Catalysed by CMP/dCMP kinase: KU306_00650.
- CMP => Cytosine. CMP + Orthophosphate <=> Cytosine + D-Ribose 1,5-bisphosphate (R10837, EC 2.4.2.57). Catalysed by AMP phosphorylase: KU306_09415.
- dCMP => Deoxycytidine. dCMP + H2O <=> Deoxycytidine + Orthophosphate (R01664, EC 3.1.3.5). Catalysed by 5'/3'-nucleotidase: surE.
- dCMP <=> dCDP. ATP + dCMP <=> ADP + dCDP (R01665, EC 2.7.4.25). Catalysed by CMP/dCMP kinase: KU306_00650.
- 2'-Deoxy-5-hydroxymethylcytidine-5'-diphosphate => 2'-Deoxy-5-hydroxymethylcytidine-5'-triphosphate. 2'-Deoxy-5-hydroxymethylcytidine-5'-diphosphate + ATP <=> 2'-Deoxy-5-hydroxymethylcytidine-5'-triphosphate + ADP (R00139, EC 2.7.4.6). Catalysed by nucleoside-diphosphate kinase: ndk.
- Deoxycytidine => Deoxyuridine. Deoxycytidine + H2O <=> Deoxyuridine + Ammonia (R02485, EC 3.5.4.5). Catalysed by cytidine deaminase: cdd (KU306_12965).
- dCTP => dUTP. dCTP + H2O <=> dUTP + Ammonia (R02325, EC 3.5.4.13). Catalysed by dCTP deaminase: dcd (KU306_07890).
- Cytidine => CMP. GTP + Cytidine <=> GDP + CMP (R00517, EC 2.7.1.48). Catalysed by uridine kinase: udk.
- Cytidine => CMP. dATP + Cytidine <=> dADP + CMP (R01548). Catalysed by uridine kinase: udk.
- Cytidine => Uridine. Cytidine + H2O <=> Uridine + Ammonia (R01878, EC 3.5.4.5). Catalysed by cytidine deaminase: cdd.
- Cytidine => CMP. dGTP + Cytidine <=> dGDP + CMP (R02091). Catalysed by uridine kinase: udk.
- Cytidine => CMP. dCTP + Cytidine <=> dCDP + CMP (R02371). Catalysed by uridine kinase: udk.
- Cytidine => CMP. dUTP + Cytidine <=> dUDP + CMP (R02372). Catalysed by uridine kinase: udk.
- 3'-UMP => Uridine. 3'-UMP + H2O <=> Uridine + Orthophosphate (R01877, EC 3.1.3.6). Catalysed by 5'/3'-nucleotidase: surE.
- 3'-CMP => Cytidine. 3'-CMP + H2O <=> Cytidine + Orthophosphate (R02370, EC 3.1.3.6). Catalysed by 5'/3'-nucleotidase: surE.

This pathway is Pyrimidine metabolism - Haloferax larsenii.
KEGG pathway hls00240
Class: Metabolism > Nucleotide metabolism

Modules complete in this genome
- De novo pyrimidine biosynthesis, glutamine (+ PRPP) => UMP (M00051)
- Pyrimidine ribonucleotide biosynthesis, UMP => UDP/UTP,CDP/CTP (M00052)
- Pentose bisphosphate pathway (nucleoside degradation), archaea, nucleoside/NMP => 3-PGA/glycerone phosphate (M00968)
